Carotenoid biosynthesis - Streptomyces aurantiacus
KEGG pathway sgm00906
Organism: Streptomyces aurantiacus (Prokaryotes > Bacteria > Actinomycetota > Streptomyces)
Projected from a reference pathway through KEGG orthologs, so not all of it need apply to this organism.
Class: Metabolism > Metabolism of terpenoids and polyketides

[Reactions]
Geranylgeranyl diphosphate => Prephytoene diphosphate. 2 Geranylgeranyl diphosphate <=> Diphosphate + Prephytoene diphosphate (R02065, EC 2.5.1.32). Catalysed by 15-cis-phytoene synthase: crtB (GCM10017557_08550), GCM10017557_11430, crtB (GCM10017557_58270).
Prephytoene diphosphate => 15-cis-Phytoene. Prephytoene diphosphate <=> Diphosphate + 15-cis-Phytoene (R04218, EC 2.5.1.32). Catalysed by 15-cis-phytoene synthase: crtB, GCM10017557_11430.
Prephytoene diphosphate => 15-cis-Phytoene. Prephytoene diphosphate <=> all-trans-Phytoene + Diphosphate (R07270, EC 2.5.1.32). Catalysed by 15-cis-phytoene synthase: crtB, GCM10017557_11430.

[Compounds on the reference map, across all species]
Geranylgeranyl diphosphate; trans,trans-Farnesyl diphosphate; beta-Carotene; Prephytoene diphosphate; Presqualene diphosphate; all-trans-Phytoene; all-trans-Phytofluene; 15-cis-Phytoene; all-trans-zeta-Carotene; all-trans-Neurosporene; Lycopene; alpha-Carotene; beta-Zeacarotene; gamma-Carotene; Abscisate; Zeaxanthin; Antheraxanthin; Astaxanthin; Canthaxanthin; Capsanthin; Capsorubin; delta-Carotene; Zeinoxanthin; beta-Cryptoxanthin; Echinenone; Lutein; Neoxanthin; Neurosporaxanthin; Torulene; Violaxanthin; Strigol; Phaseic acid; 9'-cis-Neoxanthin; 9-cis-Violaxanthin; Xanthoxin; Xanthoxic acid; Abscisic aldehyde; Abscisic alcohol; 8'-Hydroxyabscisate; 9,9'-dicis-zeta-Carotene; 7,9,7',9'-tetracis-Lycopene; 1'-Hydroxy-gamma-carotene; 1'-Hydroxytorulene; 1'-Hydroxy-gamma-carotene glucoside; 1'-Hydroxy-gamma-carotene glucoside ester; 3,4-Dehydrolycopene; 3,4-Dehydrorhodopin; Anhydrorhodovibrin; Rhodovibrin; Hydroxyspirilloxanthin; Spirilloxanthin; 2-Ketospirilloxanthin; 2,2'-Diketospirilloxanthin; 3,4-Dihydroanhydrorhodovibrin; 3',4'-Dihydrorhodovibrin; 3,4,3',4'-Tetrahydrospirilloxanthin; Chloroxanthin; 3,4-Dihydrospheroidene; Demethylspheroidene; Spheroidene; Hydroxyspheroidene; Spheroidenone; Hydroxyspheroidenone; Chlorobactene; Hydroxychlorobactene; Hydroxychlorobactene glucoside; Hydroxychlorobactene glucoside ester; (2'S)-Deoxymyxol 2'-(2,4-di-O-methyl-alpha-L-fucoside); (3R,2'S)-Myxol 2'-(2,4-di-O-methyl-alpha-L-fucoside); (2'S)-Deoxymyxol 2'-alpha-L-fucoside; (3R,2'S)-Myxol 2'-alpha-L-fucoside; (3S,2'S)-4-Ketomyxol 2'-alpha-L-fucoside; Isorenieratene; 3'-Hydroxyechinenone; 3-Hydroxyechinenone; Phoenicoxanthin; Adonixanthin; Zeaxanthin diglucoside; Abscisic acid glucose ester; Dihydrophaseic acid; alpha-Cryptoxanthin; Thermocryptoxanthin; Thermozeaxanthin; Thermobiszeaxanthin; 4,4'-Diapophytoene; 4,4'-Diaponeurosporene; 4,4'-Diaponeurosporenic acid; Glucosyl-4,4'-diaponeurosporenoate; Staphyloxanthin; Rhodopinal; Rhodopinal glucoside; (2S,2'S)-Oscillol; (2S,2'S)-Oscillol 2,2'-di(alpha-L-fucoside); epsilon-Carotene; R.g.-Keto I; R.g.-Keto III; Thiothece-474; Okenone; Caloxanthin; Nostoxanthin; 7,8-Dihydro-beta-carotene; beta-Isorenieratene; Astaxanthin diester; Strigolactone ABC-rings; 5-Deoxystrigol; 7,9,9'-tricis-Neurosporene; 9,15,9'-tricis-zeta-Carotene; 15,9'-dicis-Phytofluene; 1-Hydroxy-1,2-dihydrolycopene; 4,4'-Diapolycopene; 4,4'-Diapolycopenedial; 4'-Apo-beta,psi-caroten-4'-al; 9-cis-beta-Carotene; 9-cis-10'-Apo-beta-carotenal; Carlactone; 4,4'-Diapolycopene-4,4'-dioate; Dihydroisopentenyldehydrorhodopin; Isopentenyldehydrorhodopin; Dihydrobisanhydrobacterioruberin; 1'-Hydroxy-1',2'-dihydro-beta,psi-caroten-4'-one; Bisanhydrobacterioruberin; Monoanhydrobacterioruberin; Bacterioruberin

[Related pathways]
Terpenoid backbone biosynthesis
